Glycogen biosynthesis in Ophiostoma piceae UAMH 11346

Class: Glycan biosynthesis. Proteins placed by automatic annotation (unreviewed entries).

Member: glycogen(starch) synthase (EC 2.4.1.11). Genes: F503_08249 (S3CHD8)
  [(1->4)-alpha-D-glucosyl](n) + UDP-alpha-D-glucose = [(1->4)-alpha-D-glucosyl](n+1) + UDP + H(+) [RHEA:18549]
Other members. Genes: F503_08130 (S3C1Q3)
